Pathway: Phosphonate and phosphinate metabolism - Bradyrhizobium dasycarpae
KEGG pathway bdy00440
Organism: Bradyrhizobium dasycarpae (Prokaryotes > Bacteria > Alphaproteobacteria > Bradyrhizobium)
The steps and any description are KEGG's general ones. This genome's genes are matched to them by orthology.
Only part of this genome's gene assignments is listed here.
Class: Metabolism > Metabolism of other amino acids

Natural products containing carbon-phosphorous bonds, so-called C-P compounds, are derivatives of phosphonate and phosphinate with substitution of alkyl group for hydrogen of phosphorus-hydrogen bonds. C-P compounds have been found in many organisms, but only protists and bacteria, mostly Actinobacteria, have biosynthetic capacity. A common reaction in the biosynthetic pathway is C-P bond forming reaction from phosphoenolpyruvate (PEP) to phosphonopyruvate (PnPy) catalyzed by PEP phosphomutase. 2-Aminoethylphosphonate (AEP) is the most abundant C-P compound in the natural world. AEP derivatives include phosphonoprotein, phosphonoglycan, and phosphonolipid. Other known C-P compounds are bioactive substances used in medicine (antibiotics) and agriculture (herbicide) such as fosfomycin, FR-33289, rhizocticin, and bialaphos.

## Reactions
  Methylphosphonate => alpha-D-Ribose 1-methylphosphonate 5-triphosphate. ATP + Methylphosphonate <=> alpha-D-Ribose 1-methylphosphonate 5-triphosphate + Adenine (R10185, EC 2.7.8.37). Catalysed by alpha-D-ribose 1-methylphosphonate 5-triphosphate synthase subunit PhnG: phnG (ACETMP_26715).
